Organism: Rattus norvegicus (translated from human by orthology)

Regulation collected from pathway and interaction resources:
1. A6J4J4 acts on [this gene product] [SPIKE; PMID 17525332]

Target: Six4
Identifier: A0A8I6AM05